Cationic antimicrobial peptide (CAMP) resistance - Megasphaera stantonii
KEGG pathway meg01503
Organism: Megasphaera stantonii (Prokaryotes > Bacteria > other Bacillota > Megasphaera)
Projected from a reference pathway through KEGG orthologs, so not all of it need apply to this organism.
Class: Human Diseases > Drug resistance: antimicrobial

Interactions and regulation (reference wiring, genes placed by orthology):
  DKB62_09005 [lpxA] activates KDO2-lipid A.

Genes:
  DKB62_12230: N-acetylmuramoyl-L-alanine amidase [K01448; EC 3.5.1.28]
  DKB62_07160: N-acetylmuramoyl-L-alanine amidase [K01448; EC 3.5.1.28]
  DKB62_08425: N-acetylmuramoyl-L-alanine amidase [K01448; EC 3.5.1.28]
  DKB62_10390: PDZ domain-containing protein [K04771; EC 3.4.21.107]
  DKB62_09005: acyl-ACP--UDP-N-acetylglucosamine O-acyltransferase [K00677; EC 2.3.1.129]
